Organism: Glycine soja
Source: PlantRegMap
Method: promoter scan with the factor's binding motif, no further support

Genes with the motif in their promoter (1126):
glysoja_009574, glysoja_013236, glysoja_026139, glysoja_018587, glysoja_020712, glysoja_047342, glysoja_009284, glysoja_002528, glysoja_011348, glysoja_007289, glysoja_010469, glysoja_024688, glysoja_015087, glysoja_005529, glysoja_014408, glysoja_034140, glysoja_020801, glysoja_007557, glysoja_044547, glysoja_007819, glysoja_006012, glysoja_036232, glysoja_012135, glysoja_023233, glysoja_038847,
glysoja_047771, glysoja_007021, glysoja_042817, glysoja_037602, glysoja_009277, glysoja_010906, glysoja_016956, glysoja_004051, glysoja_010143, glysoja_012297, glysoja_049153, glysoja_032114, glysoja_043414, glysoja_020492, glysoja_012348, glysoja_020660, glysoja_041372, glysoja_037477, glysoja_041741, glysoja_005935, glysoja_012109, glysoja_042303, glysoja_012357, glysoja_036078, glysoja_026856,
glysoja_023110, glysoja_036351, glysoja_033351, glysoja_043614, glysoja_045878, glysoja_014998, glysoja_035696, glysoja_039544, glysoja_039927, glysoja_016393, glysoja_004307, glysoja_017139, glysoja_002063, glysoja_004882, glysoja_016290, glysoja_002999, glysoja_035869, glysoja_016413, glysoja_027483, glysoja_045805, glysoja_046978, glysoja_004158, glysoja_013452, glysoja_028047, glysoja_008501,
glysoja_021182, glysoja_008026, glysoja_023102, glysoja_033356, glysoja_002104, glysoja_039437, glysoja_013087, glysoja_019423, glysoja_040500, glysoja_044729, glysoja_042964, glysoja_041587, glysoja_047340, glysoja_045784, glysoja_045248, glysoja_009209, glysoja_010421, glysoja_017465, glysoja_042352, glysoja_034170, glysoja_040198, glysoja_023573, glysoja_028299, glysoja_020852, glysoja_015141,
glysoja_002405, glysoja_045766, glysoja_030824, glysoja_010546, glysoja_044054, glysoja_012450, glysoja_038223, glysoja_007869, glysoja_024157, glysoja_046407, glysoja_020917, glysoja_014877, glysoja_002185, glysoja_044726, glysoja_002205, glysoja_031972, glysoja_038071, glysoja_050294, glysoja_024058, glysoja_006971, glysoja_038392, glysoja_047347, glysoja_013674, glysoja_001636, glysoja_006905,
glysoja_031521, glysoja_005183, glysoja_000796, glysoja_015326, glysoja_039929, glysoja_001896, glysoja_044871, glysoja_020082, glysoja_008172, glysoja_004042, glysoja_003852, glysoja_000083, glysoja_021529, glysoja_010515, glysoja_008909, glysoja_030899, glysoja_049800, glysoja_047037, glysoja_030896, glysoja_027821, glysoja_022262, glysoja_035774, glysoja_021016, glysoja_046579, glysoja_041539,
glysoja_003174, glysoja_026822, glysoja_006175, glysoja_004272, glysoja_031606, glysoja_045180, glysoja_050261, glysoja_010452, glysoja_005312, glysoja_035984, glysoja_006223, glysoja_045438, glysoja_025085, glysoja_028001, glysoja_007882, glysoja_033231, glysoja_008457, glysoja_040743, glysoja_018003, glysoja_038313, glysoja_042356, glysoja_005879, glysoja_013753, glysoja_002520, glysoja_026990,
glysoja_008025, glysoja_019276, glysoja_007505, glysoja_011865, glysoja_008631, glysoja_049240, glysoja_028658, glysoja_000726, glysoja_004647, glysoja_017628, glysoja_010427, glysoja_009550, glysoja_007805, glysoja_036188, glysoja_032243, glysoja_041440, glysoja_004752, glysoja_033450, glysoja_046192, glysoja_028893, glysoja_027139, glysoja_017401, glysoja_050332, glysoja_014458, glysoja_019416,
glysoja_036113, glysoja_008013, glysoja_001793, glysoja_006222, glysoja_040380, glysoja_009659, glysoja_042437, glysoja_007055, glysoja_025502, glysoja_012307, glysoja_023160, glysoja_005712, glysoja_015495, glysoja_040381, glysoja_041577, glysoja_026339, glysoja_010639, glysoja_047782, glysoja_016241, glysoja_040975, glysoja_012273, glysoja_019027, glysoja_047305, glysoja_007877, glysoja_017207,
glysoja_023060, glysoja_040741, glysoja_014492, glysoja_038552, glysoja_047304, glysoja_038132, glysoja_042148, glysoja_031910, glysoja_043587, glysoja_020405, glysoja_020632, glysoja_031359, glysoja_020336, glysoja_016079, glysoja_016725, glysoja_042894, glysoja_028379, glysoja_028657, glysoja_011640, glysoja_023174, glysoja_043179, glysoja_018337, glysoja_000983, glysoja_028022, glysoja_004709,
glysoja_037781, glysoja_044009, glysoja_029744, glysoja_030432, glysoja_004009, glysoja_004130, glysoja_041065, glysoja_013177, glysoja_045363, glysoja_038691, glysoja_013092, glysoja_035025, glysoja_030718, glysoja_033689, glysoja_050319, glysoja_000645, glysoja_049474, glysoja_012076, glysoja_026889, glysoja_048573, glysoja_048832, glysoja_036729, glysoja_006224, glysoja_021447, glysoja_025628,
glysoja_038084, glysoja_046281, glysoja_048606, glysoja_037272, glysoja_008412, glysoja_001327, glysoja_019976, glysoja_039048, glysoja_026968, glysoja_004982, glysoja_016055, glysoja_040710, glysoja_039463, glysoja_006481, glysoja_017561, glysoja_048241, glysoja_029967, glysoja_036524, glysoja_037293, glysoja_017728, glysoja_028157, glysoja_012534, glysoja_032502, glysoja_042091, glysoja_026648,
glysoja_001767, glysoja_010501, glysoja_008721, glysoja_015866, glysoja_019476, glysoja_018484, glysoja_047070, glysoja_024554, glysoja_024508, glysoja_008714, glysoja_036852, glysoja_041979, glysoja_041631, glysoja_037137, glysoja_018888, glysoja_002008, glysoja_008939, glysoja_046464, glysoja_014424, glysoja_020756, glysoja_030551, glysoja_035127, glysoja_005992, glysoja_041597, glysoja_019032,
glysoja_037788, glysoja_018456, glysoja_021183, glysoja_032300, glysoja_045660, glysoja_038294, glysoja_037401, glysoja_007768, glysoja_030862, glysoja_008462, glysoja_015986, glysoja_000440, glysoja_022706, glysoja_041638, glysoja_039323, glysoja_004123, glysoja_015750, glysoja_023668, glysoja_009112, glysoja_038812, glysoja_018319, glysoja_047763, glysoja_027312, glysoja_045169, glysoja_008844,
glysoja_018427, glysoja_033353, glysoja_007321, glysoja_047582, glysoja_040065, glysoja_034739, glysoja_006765, glysoja_023666, glysoja_045145, glysoja_046385, glysoja_019149, glysoja_015651, glysoja_003834, glysoja_023319, glysoja_013104, glysoja_002189, glysoja_043629, glysoja_025751, glysoja_024866, glysoja_009837, glysoja_017854, glysoja_028134, glysoja_036925, glysoja_015013, glysoja_019785,
glysoja_013002, glysoja_004841, glysoja_018822, glysoja_001299, glysoja_034852, glysoja_030859, glysoja_006689, glysoja_011460, glysoja_017994, glysoja_001525, glysoja_040959, glysoja_017217, glysoja_031816, glysoja_017970, glysoja_042141, glysoja_008482, glysoja_035615, glysoja_041481, glysoja_049442, glysoja_022853, glysoja_026049, glysoja_049937, glysoja_047296, glysoja_006188, glysoja_041643,
glysoja_000238, glysoja_044514, glysoja_046253, glysoja_015472, glysoja_012189, glysoja_021720, glysoja_032407, glysoja_045535, glysoja_004313, glysoja_034296, glysoja_032610, glysoja_001769, glysoja_005186, glysoja_025293, glysoja_033049, glysoja_005396, glysoja_046432, glysoja_020945, glysoja_047911, glysoja_044190, glysoja_038757, glysoja_028732, glysoja_038364, glysoja_042689, glysoja_001443,
glysoja_003446, glysoja_025207, glysoja_009991, glysoja_032614, glysoja_009047, glysoja_041808, glysoja_032149, glysoja_037515, glysoja_033897, glysoja_023634, glysoja_007179, glysoja_016763, glysoja_021930, glysoja_047613, glysoja_030970, glysoja_035780, glysoja_000175, glysoja_013557, glysoja_023775, glysoja_006933, glysoja_037563, glysoja_045336, glysoja_013693, glysoja_008385, glysoja_013625,
glysoja_029312, glysoja_040242, glysoja_026034, glysoja_038427, glysoja_003232, glysoja_016387, glysoja_004740, glysoja_030452, glysoja_041593, glysoja_016525, glysoja_039917, glysoja_008376, glysoja_011049, glysoja_030082, glysoja_006944, glysoja_049441, glysoja_040547, glysoja_048359, glysoja_038642, glysoja_037603, glysoja_011889, glysoja_019977, glysoja_003547, glysoja_008483, glysoja_031768,
glysoja_008079, glysoja_024388, glysoja_001831, glysoja_025376, glysoja_031439, glysoja_040691, glysoja_033244, glysoja_038011, glysoja_003054, glysoja_048314, glysoja_046821, glysoja_011051, glysoja_047882, glysoja_018980, glysoja_028432, glysoja_006217, glysoja_017796, glysoja_003186, glysoja_018318, glysoja_026524, glysoja_020085, glysoja_040323, glysoja_016220, glysoja_045862, glysoja_002555,
glysoja_027504, glysoja_024074, glysoja_047148, glysoja_002467, glysoja_019923, glysoja_038823, glysoja_038613, glysoja_000731, glysoja_002391, glysoja_029075, glysoja_011332, glysoja_030809, glysoja_018304, glysoja_040704, glysoja_040933, glysoja_022712, glysoja_012074, glysoja_007619, glysoja_020905, glysoja_008028, glysoja_003264, glysoja_011199, glysoja_004588, glysoja_035277, glysoja_011412,
glysoja_035505, glysoja_038506, glysoja_022501, glysoja_005583, glysoja_044353, glysoja_032714, glysoja_030755, glysoja_032768, glysoja_008174, glysoja_046328, glysoja_041198, glysoja_030321, glysoja_039642, glysoja_031445, glysoja_046730, glysoja_009575, glysoja_041124, glysoja_016077, glysoja_000305, glysoja_009576, glysoja_032429, glysoja_044992, glysoja_021533, glysoja_010083, glysoja_038218,
glysoja_003116, glysoja_009641, glysoja_024761, glysoja_013791, glysoja_047056, glysoja_039067, glysoja_024882, glysoja_014964, glysoja_010365, glysoja_007749, glysoja_023662, glysoja_048723, glysoja_021975, glysoja_012484, glysoja_009844, glysoja_036447, glysoja_043659, glysoja_030111, glysoja_007043, glysoja_009553, glysoja_042659, glysoja_043253, glysoja_028196, glysoja_007265, glysoja_017510,
glysoja_045487, glysoja_047724, glysoja_006531, glysoja_028532, glysoja_035722, glysoja_028598, glysoja_011714, glysoja_035072, glysoja_021879, glysoja_038459, glysoja_042147, glysoja_039952, glysoja_017827, glysoja_010692, glysoja_025901, glysoja_032653, glysoja_027482, glysoja_014640, glysoja_031253, glysoja_018968, glysoja_019961, glysoja_027309, glysoja_018193, glysoja_001531, glysoja_026577,
glysoja_023406, glysoja_027132, glysoja_016342, glysoja_045149, glysoja_041298, glysoja_010372, glysoja_007551, glysoja_024555, glysoja_007462, glysoja_031325, glysoja_044096, glysoja_004954, glysoja_008715, glysoja_046739, glysoja_037617, glysoja_026820, glysoja_012635, glysoja_032366, glysoja_044977, glysoja_001293, glysoja_046993, glysoja_001006, glysoja_022787, glysoja_009343, glysoja_002100,
glysoja_016708, glysoja_039217, glysoja_029365, glysoja_020159, glysoja_027061, glysoja_018382, glysoja_048402, glysoja_014113, glysoja_032318, glysoja_037325, glysoja_043045, glysoja_033253, glysoja_033908, glysoja_032552, glysoja_020768, glysoja_003543, glysoja_023474, glysoja_019323, glysoja_007878, glysoja_027313, glysoja_045312, glysoja_037317, glysoja_047248, glysoja_023195, glysoja_027096,
glysoja_042994, glysoja_025722, glysoja_015759, glysoja_005652, glysoja_048602, glysoja_039233, glysoja_043753, glysoja_025390, glysoja_014826, glysoja_024105, glysoja_012773, glysoja_022164, glysoja_004166, glysoja_005420, glysoja_032224, glysoja_011719, glysoja_004254, glysoja_034048, glysoja_020154, glysoja_040974, glysoja_015241, glysoja_039708, glysoja_047180, glysoja_000076, glysoja_023214,
glysoja_046945, glysoja_031728, glysoja_010839, glysoja_002200, glysoja_039390, glysoja_022855, glysoja_019258, glysoja_043197, glysoja_002436, glysoja_014312, glysoja_038206, glysoja_045381, glysoja_042526, glysoja_021915, glysoja_041532, glysoja_029112, glysoja_000245, glysoja_023107, glysoja_023800, glysoja_005031, glysoja_049545, glysoja_048378, glysoja_039656, glysoja_035322, glysoja_031756,
glysoja_001083, glysoja_047573, glysoja_017726, glysoja_008978, glysoja_049169, glysoja_026364, glysoja_005827, glysoja_036929, glysoja_035046, glysoja_032166, glysoja_044766, glysoja_029426, glysoja_038965, glysoja_023101, glysoja_035708, glysoja_017282, glysoja_038312, glysoja_022807, glysoja_034728, glysoja_006811, glysoja_016868, glysoja_023357, glysoja_047677, glysoja_036752, glysoja_018006,
glysoja_009146, glysoja_025380, glysoja_018016, glysoja_035054, glysoja_020851, glysoja_007659, glysoja_008833, glysoja_020100, glysoja_009461, glysoja_023809, glysoja_042548, glysoja_009521, glysoja_020377, glysoja_012389, glysoja_028260, glysoja_036846, glysoja_004420, glysoja_025333, glysoja_043628, glysoja_046689, glysoja_006859, glysoja_007424, glysoja_028353, glysoja_042968, glysoja_014686,
glysoja_036400, glysoja_000630, glysoja_031238, glysoja_025689, glysoja_027536, glysoja_025183, glysoja_032908, glysoja_034630, glysoja_012633, glysoja_017085, glysoja_032169, glysoja_027910, glysoja_029193, glysoja_033862, glysoja_042479, glysoja_005087, glysoja_041742, glysoja_009408, glysoja_021040, glysoja_003810, glysoja_038771, glysoja_009741, glysoja_036603, glysoja_001772, glysoja_031498,
glysoja_028435, glysoja_024754, glysoja_018852, glysoja_025896, glysoja_029410, glysoja_028193, glysoja_016629, glysoja_045949, glysoja_046186, glysoja_014178, glysoja_026528, glysoja_015841, glysoja_039159, glysoja_011969, glysoja_022057, glysoja_015687, glysoja_018066, glysoja_004175, glysoja_032436, glysoja_036516, glysoja_018347, glysoja_046370, glysoja_033543, glysoja_006920, glysoja_043228,
glysoja_036413, glysoja_012960, glysoja_006945, glysoja_021351, glysoja_010066, glysoja_036617, glysoja_005878, glysoja_026596, glysoja_046495, glysoja_025914, glysoja_038204, glysoja_030734, glysoja_019655, glysoja_033220, glysoja_028985, glysoja_002058, glysoja_028218, glysoja_028529, glysoja_020844, glysoja_007501, glysoja_007671, glysoja_044891, glysoja_047728, glysoja_019007, glysoja_027903,
glysoja_048364, glysoja_025548, glysoja_012379, glysoja_025609, glysoja_030994, glysoja_012359, glysoja_024958, glysoja_047387, glysoja_045583, glysoja_010046, glysoja_042011, glysoja_011068, glysoja_018679, glysoja_029347, glysoja_014115, glysoja_010675, glysoja_008451, glysoja_049973, glysoja_037307, glysoja_015131, glysoja_003248, glysoja_021780, glysoja_009643, glysoja_032151, glysoja_018014,
glysoja_041053, glysoja_032370, glysoja_018961, glysoja_004118, glysoja_040724, glysoja_021512, glysoja_028749, glysoja_024065, glysoja_028324, glysoja_039363, glysoja_018477, glysoja_048433, glysoja_035775, glysoja_016230, glysoja_029914, glysoja_040968, glysoja_005221, glysoja_008024, glysoja_040149, glysoja_049480, glysoja_029525, glysoja_015816, glysoja_040634, glysoja_036483, glysoja_009505,
glysoja_000422, glysoja_037854, glysoja_044582, glysoja_003467, glysoja_017716, glysoja_041537, glysoja_006184, glysoja_000366, glysoja_035768, glysoja_030827, glysoja_046822, glysoja_024968, glysoja_001411, glysoja_026993, glysoja_001224, glysoja_012394, glysoja_025267, glysoja_042077, glysoja_014000, glysoja_034358, glysoja_014263, glysoja_020044, glysoja_028773, glysoja_000737, glysoja_025684,
glysoja_005035, glysoja_021219, glysoja_039220, glysoja_027353, glysoja_025073, glysoja_007268, glysoja_026932, glysoja_010835, glysoja_007872, glysoja_019212, glysoja_035333, glysoja_006834, glysoja_038483, glysoja_015532, glysoja_006654, glysoja_025351, glysoja_011579, glysoja_029464, glysoja_043478, glysoja_020921, glysoja_043011, glysoja_040515, glysoja_022907, glysoja_024154, glysoja_045190,
glysoja_050263, glysoja_017095, glysoja_027907, glysoja_021794, glysoja_041231, glysoja_026101, glysoja_026223, glysoja_008244, glysoja_013410, glysoja_037553, glysoja_048680, glysoja_041105, glysoja_039248, glysoja_004415, glysoja_016601, glysoja_043822, glysoja_023048, glysoja_011297, glysoja_046298, glysoja_006017, glysoja_022310, glysoja_037632, glysoja_011622, glysoja_011370, glysoja_021976,
glysoja_035354, glysoja_032743, glysoja_035433, glysoja_043808, glysoja_011732, glysoja_022552, glysoja_045709, glysoja_013193, glysoja_032792, glysoja_008230, glysoja_038263, glysoja_016448, glysoja_026149, glysoja_001392, glysoja_014093, glysoja_016528, glysoja_005356, glysoja_050230, glysoja_035294, glysoja_025646, glysoja_024622, glysoja_046233, glysoja_006975, glysoja_008149, glysoja_013469,
glysoja_018103, glysoja_044510, glysoja_002435, glysoja_031848, glysoja_016967, glysoja_020049, glysoja_047355, glysoja_044721, glysoja_041796, glysoja_036379, glysoja_005705, glysoja_040240, glysoja_028227, glysoja_038971, glysoja_036206, glysoja_039804, glysoja_050357, glysoja_032462, glysoja_036757, glysoja_039591, glysoja_016702, glysoja_023604, glysoja_025979, glysoja_049497, glysoja_005422,
glysoja_033448, glysoja_040677, glysoja_033392, glysoja_048839, glysoja_002333, glysoja_034882, glysoja_046309, glysoja_049857, glysoja_037799, glysoja_034267, glysoja_004776, glysoja_021877, glysoja_006597, glysoja_012328, glysoja_029992, glysoja_039995, glysoja_021725, glysoja_040582, glysoja_036686, glysoja_043890, glysoja_041845, glysoja_042045, glysoja_035326, glysoja_030698, glysoja_032690,
glysoja_026725, glysoja_032634, glysoja_043966, glysoja_008769, glysoja_008071, glysoja_027058, glysoja_028695, glysoja_002247, glysoja_037572, glysoja_033753, glysoja_023951, glysoja_012147, glysoja_024923, glysoja_003550, glysoja_022844, glysoja_009152, glysoja_025144, glysoja_049416, glysoja_041575, glysoja_029235, glysoja_042625, glysoja_009873, glysoja_029145, glysoja_042975, glysoja_013948,
glysoja_003130, glysoja_011973, glysoja_042047, glysoja_014861, glysoja_037683, glysoja_037408, glysoja_031597, glysoja_017519, glysoja_021749, glysoja_004806, glysoja_000178, glysoja_023313, glysoja_028603, glysoja_035034, glysoja_019999, glysoja_039023, glysoja_029491, glysoja_036288, glysoja_012822, glysoja_019910, glysoja_024569, glysoja_046569, glysoja_014784, glysoja_002412, glysoja_009431,
glysoja_030972, glysoja_013868, glysoja_008511, glysoja_003914, glysoja_031099, glysoja_026797, glysoja_014690, glysoja_003315, glysoja_031715, glysoja_017940, glysoja_025827, glysoja_002186, glysoja_031604, glysoja_038481, glysoja_011842, glysoja_040964, glysoja_014084, glysoja_036821, glysoja_015199, glysoja_044167, glysoja_022647, glysoja_028121, glysoja_012299, glysoja_035200, glysoja_003631,
glysoja_038375, glysoja_045550, glysoja_029198, glysoja_046735, glysoja_045898, glysoja_025913, glysoja_045670, glysoja_035516, glysoja_027552, glysoja_047009, glysoja_041093, glysoja_023722, glysoja_017676, glysoja_002263, glysoja_049794, glysoja_037119, glysoja_001475, glysoja_018373, glysoja_017715, glysoja_041294, glysoja_032526, glysoja_040438, glysoja_048708, glysoja_014500, glysoja_043125,
glysoja_046537

Regulon: glysoja_009021 targets
